PpGpp biosynthesis in Marinobacter flavimaris

Class: Purine metabolism. Proteins placed by automatic annotation (unreviewed entries).

Sub-pathway: ppGpp from GDP
Step 1 of 1: guanosine-3',5'-bis(diphosphate) 3'-diphosphatase (EC 3.1.7.2). Genes: DXI23_17950 (A0A3D8GYM6)
  guanosine 3',5'-bis(diphosphate) + H2O = GDP + diphosphate + H(+) [RHEA:14253]
